MapMan bin: Protein modification > cysteine disulfide formation > apoplast
Species: Marchantia polymorpha
Database: MapMan bin assignment (MapMan store resource 538)
Identifier: 18.12.4
Parent bin: Protein modification > cysteine disulfide formation
Child terms with annotated genes: Protein modification > cysteine disulfide formation > apoplast > atypical quiescin sulfhydryl oxidase (QSOX) (1)

Protein modification > cysteine disulfide formation > apoplast > atypical quiescin sulfhydryl oxidase (QSOX) (1):
mapoly0013s0166
